A KEGG organism pathway
Organism: Thermosynechococcus sp. NK55 (Prokaryotes > Bacteria > Cyanobacteriota > Thermosynechococcus)
Derived from the reference map by orthology, which does not show that the pathway is active here.

Reaction sequence 1
(1) L-Glutamate => L-Glutamyl 5-phosphate. ATP + L-Glutamate <=> ADP + L-Glutamyl 5-phosphate (R00239, EC 2.7.2.11). Catalysed by glutamate 5-kinase: proB (NK55_07260).
(2) L-Glutamyl 5-phosphate => L-Glutamate 5-semialdehyde. L-Glutamate 5-semialdehyde + Orthophosphate + NADP+ <=> L-Glutamyl 5-phosphate + NADPH + H+ (R03313, EC 1.2.1.41). Catalysed by glutamate-5-semialdehyde dehydrogenase: NK55_05195, proA (NK55_10340).
(3) L-Glutamate 5-semialdehyde <=> (S)-1-Pyrroline-5-carboxylate. L-Glutamate 5-semialdehyde <=> (S)-1-Pyrroline-5-carboxylate + H2O (R03314). Non-enzymatic.
(4) (S)-1-Pyrroline-5-carboxylate <=> L-Proline. L-Proline + NADP+ <=> (S)-1-Pyrroline-5-carboxylate + NADPH + H+ (R01251, EC 1.5.1.2). Catalysed by pyrroline-5-carboxylate reductase: proC (NK55_03890).

Reaction sequence 2
(1) L-Proline => (S)-1-Pyrroline-5-carboxylate. L-Proline + Quinone <=> (S)-1-Pyrroline-5-carboxylate + Hydroquinone (R01253, EC 1.5.5.2). Catalysed by RHH-type transcriptional regulator, proline utilization regulon repressor / proline dehydrogenase / delta 1-pyrroline-5-carboxylate dehydrogenase: putA (NK55_06905).
(2) (S)-1-Pyrroline-5-carboxylate <=> L-Glutamate 5-semialdehyde. L-Glutamate 5-semialdehyde <=> (S)-1-Pyrroline-5-carboxylate + H2O (R03314). Non-enzymatic.
(3) L-Glutamate 5-semialdehyde => L-Glutamate. L-Glutamate 5-semialdehyde + NADP+ + H2O <=> L-Glutamate + NADPH + H+ (R13148, EC 1.2.1.88). Catalysed by RHH-type transcriptional regulator, proline utilization regulon repressor / proline dehydrogenase / delta 1-pyrroline-5-carboxylate dehydrogenase: putA.

Further reactions
- L-Arginine => Agmatine. L-Arginine <=> Agmatine + CO2 (R00566, EC 4.1.1.19). Catalysed by arginine decarboxylase: speA (NK55_05705).
- (S)-1-Pyrroline-5-carboxylate <=> L-Proline. L-Proline + NAD+ <=> (S)-1-Pyrroline-5-carboxylate + NADH + H+ (R01248, EC 1.5.1.2). Catalysed by pyrroline-5-carboxylate reductase: proC.
- L-Arginine => L-Ornithine. L-Arginine + 2 H2O <=> L-Ornithine + CO2 + 2 Ammonia (R13308, EC 3.5.3.27). Catalysed by arginine dihydrolase / ornithine cyclodeaminase: arcA (NK55_08695).
- Agmatine => N-Carbamoylputrescine. Agmatine + H2O <=> N-Carbamoylputrescine + Ammonia (R01416, EC 3.5.3.12). Catalysed by agmatine deiminase: NK55_09770.
- N-Carbamoylputrescine => Putrescine. N-Carbamoylputrescine + H2O <=> Putrescine + CO2 + Ammonia (R01152, EC 3.5.1.53). Catalysed by N-carbamoylputrescine amidase: aguB (NK55_09775).
- Creatinine <=> Creatine. Creatinine + H2O <=> Creatine (R01884, EC 3.5.2.10). Catalysed by creatinine amidohydrolase: NK55_02405.
- Creatinine => N-Methylhydantoin. Creatinine + H2O <=> N-Methylhydantoin + Ammonia (R02922, EC 3.5.4.21). Catalysed by cytosine/creatinine deaminase: codA (NK55_07130).
- L-Glutamate 5-semialdehyde => L-Glutamate. L-Glutamate 5-semialdehyde + NAD+ + H2O <=> L-Glutamate + NADH + H+ (R00245, EC 1.2.1.88). Catalysed by RHH-type transcriptional regulator, proline utilization regulon repressor / proline dehydrogenase / delta 1-pyrroline-5-carboxylate dehydrogenase: putA.
- (S)-1-Pyrroline-5-carboxylate => L-Glutamate. (S)-1-Pyrroline-5-carboxylate + NAD+ + 2 H2O <=> L-Glutamate + NADH + H+ (R00707, EC 1.2.1.88). Catalysed by RHH-type transcriptional regulator, proline utilization regulon repressor / proline dehydrogenase / delta 1-pyrroline-5-carboxylate dehydrogenase: putA.
- L-1-Pyrroline-3-hydroxy-5-carboxylate => Hydroxyproline. Hydroxyproline + NAD+ <=> L-1-Pyrroline-3-hydroxy-5-carboxylate + NADH + H+ (R03291, EC 1.5.1.2). Catalysed by pyrroline-5-carboxylate reductase: proC.
- L-1-Pyrroline-3-hydroxy-5-carboxylate => Hydroxyproline. Hydroxyproline + NADP+ <=> L-1-Pyrroline-3-hydroxy-5-carboxylate + NADPH + H+ (R03293, EC 1.5.1.2). Catalysed by pyrroline-5-carboxylate reductase: proC.
- L-4-Hydroxyglutamate semialdehyde => L-erythro-4-Hydroxyglutamate. L-erythro-4-Hydroxyglutamate + NADH + H+ <=> L-4-Hydroxyglutamate semialdehyde + NAD+ + H2O (R05051, EC 1.2.1.88). Catalysed by RHH-type transcriptional regulator, proline utilization regulon repressor / proline dehydrogenase / delta 1-pyrroline-5-carboxylate dehydrogenase: putA.
- L-erythro-4-Hydroxyglutamate => (4R)-4-Hydroxy-2-oxoglutarate. L-erythro-4-Hydroxyglutamate + 2-Oxoglutarate <=> (4R)-4-Hydroxy-2-oxoglutarate + L-Glutamate (R05052, EC 2.6.1.1). Catalysed by aspartate aminotransferase: aspC (NK55_08815).
- L-1-Pyrroline-3-hydroxy-5-carboxylate => L-erythro-4-Hydroxyglutamate. L-1-Pyrroline-3-hydroxy-5-carboxylate + NAD+ + 2 H2O <=> L-erythro-4-Hydroxyglutamate + NADH + H+ (R04444, EC 1.2.1.88). Catalysed by RHH-type transcriptional regulator, proline utilization regulon repressor / proline dehydrogenase / delta 1-pyrroline-5-carboxylate dehydrogenase: putA.
- L-1-Pyrroline-3-hydroxy-5-carboxylate => L-erythro-4-Hydroxyglutamate. L-1-Pyrroline-3-hydroxy-5-carboxylate + NADP+ + 2 H2O <=> L-erythro-4-Hydroxyglutamate + NADPH + H+ (R04445, EC 1.2.1.88). Catalysed by RHH-type transcriptional regulator, proline utilization regulon repressor / proline dehydrogenase / delta 1-pyrroline-5-carboxylate dehydrogenase: putA.
- L-Ornithine <=> L-Proline. L-Ornithine <=> L-Proline + Ammonia (R00671, EC 4.3.1.12). Catalysed by arginine dihydrolase / ornithine cyclodeaminase: arcA.

The pathway described above: Arginine and proline metabolism - Thermosynechococcus sp. NK55
KEGG pathway thn00330
Class: Metabolism > Amino acid metabolism

Modules complete in this genome
- Proline biosynthesis, glutamate => proline (M00015)
- Proline degradation, proline => glutamate (M00970)
